Glycine biosynthesis in Sediminibacillus halophilus

Class: Amino-acid biosynthesis. Proteins placed by automatic annotation (unreviewed entries).

Sub-pathway: glycine from L-serine
Step 1 of 1: glycine hydroxymethyltransferase (EC 2.1.2.1). Genes: glyA (SAMN05216244_2797, A0A1G9U0E2)
  (6R)-5,10-methylene-5,6,7,8-tetrahydrofolate + glycine + H2O = (6S)-5,6,7,8-tetrahydrofolate + L-serine [RHEA:15481]
